Organism: Spirodela polyrhiza
Source: MapMan bin assignment (MapMan store resource 545)

S-adenosyl methionine decarboxylase (3):
spipo9g0049500, spipo1g0013800, spipo5g0023000

Synthase (1):
spipo12g0011300

Spermine synthase (1):
spipo26g0016400

MapMan bin: Polyamine metabolism > spermidine biosynthesis
Identifier: 8.2
Parent bin: Polyamine metabolism
Child terms with annotated genes: Polyamine metabolism > spermidine biosynthesis > S-adenosyl methionine decarboxylase (3); Polyamine metabolism > spermidine biosynthesis > spermidine synthase (1); Polyamine metabolism > spermidine biosynthesis > spermine synthase (1)
